Cell cycle organisation > DNA replication > initiation > GINS DNA replication fork maintenance complex > component SLD5
Fragaria vesca, MapMan bin assignment (PLAZA 5.0)

Identifier: 13.2.2.5.4
Parent bin: Cell cycle organisation > DNA replication > initiation > GINS DNA replication fork maintenance complex

Genes assigned to this bin (2):
- FvH4_4g13700
- FvH4_4g20000
